Pyruvate oxidation in Methanospirillum hungatei JF-1

Genome GCF_000013445.1 (Euryarchaeota); 4 of 10 orthologous groups present.

- PorA, Pyruvate:ferredoxin oxidoreductase or related 2-oxoacid:ferredoxin oxidoreductase, alpha subunit (COG0674; EC 1.2.7.1): MHUN_RS00495 (WP_011447166.1, 364 aa), MHUN_RS02350 (WP_011447502.1, 386 aa), MHUN_RS12470 (WP_011449355.1, 368 aa), MHUN_RS15635 (WP_011449932.1, 546 aa)
- PorB, Pyruvate:ferredoxin oxidoreductase or related 2-oxoacid:ferredoxin oxidoreductase, beta subunit (COG1013; EC 1.2.7.1): MHUN_RS00500 (WP_011447167.1, 263 aa), MHUN_RS02355 (WP_011447503.1, 295 aa), MHUN_RS12475 (WP_048068029.1, 293 aa), MHUN_RS15550 (WP_011449916.1, 373 aa), MHUN_RS15640 (WP_011449933.1, 281 aa)
- PorG, Pyruvate:ferredoxin oxidoreductase or related 2-oxoacid:ferredoxin oxidoreductase, gamma subunit (COG1014; EC 1.2.7.1): MHUN_RS00505 (WP_011447168.1, 179 aa), MHUN_RS02340 (WP_011447500.1, 180 aa), MHUN_RS12275 (WP_011449321.1, 191 aa), MHUN_RS12465 (WP_011449354.1, 175 aa), MHUN_RS15635 (WP_011449932.1, 546 aa)
- PorD, Pyruvate:ferredoxin oxidoreductase or related 2-oxoacid:ferredoxin oxidoreductase, delta subunit (COG1144; EC 1.2.7.1): MHUN_RS02345 (WP_011447501.1, 85 aa), MHUN_RS19240 (WP_011449353.1, 87 aa)
Not found in this genome: AcoB (COG0022), AceF (COG0508), AcoA (COG1071), PflD (COG1882), AceE (COG2609), PDC1 (COG3961)
